Lysine biosynthesis - Serratia liquefaciens
KEGG pathway slq00300
Organism: Serratia liquefaciens (Prokaryotes > Bacteria > Enterobacteria > Serratia)
Genes are placed on KEGG's reference pathway by orthology. The organism may not use every step.
Only part of this genome's gene assignments is listed here.
Class: Metabolism > Amino acid metabolism

Lysine biosynthesis, succinyl-DAP pathway, aspartate => lysine (module M00016, complete in this genome)
Step 1: L-Aspartate => 4-Phospho-L-aspartate. ATP + L-Aspartate <=> ADP + 4-Phospho-L-aspartate (R00480, EC 2.7.2.4). Catalysed by aspartate kinase: M495_22555; bifunctional aspartokinase / homoserine dehydrogenase 1: thrA (M495_02775); bifunctional aspartokinase / homoserine dehydrogenase 2: metL (M495_24010).
Step 2: 4-Phospho-L-aspartate => L-Aspartate 4-semialdehyde. L-Aspartate 4-semialdehyde + Orthophosphate + NADP+ <=> 4-Phospho-L-aspartate + NADPH + H+ (R02291, EC 1.2.1.11). Catalysed by aspartate-semialdehyde dehydrogenase: M495_23420.
Step 3: L-Aspartate 4-semialdehyde => (2S,4S)-4-Hydroxy-2,3,4,5-tetrahydrodipicolinate. L-Aspartate 4-semialdehyde + Pyruvate <=> (2S,4S)-4-Hydroxy-2,3,4,5-tetrahydrodipicolinate + H2O (R10147, EC 4.3.3.7). Catalysed by 4-hydroxy-tetrahydrodipicolinate synthase: M495_11050, M495_18090.
Step 4: (2S,4S)-4-Hydroxy-2,3,4,5-tetrahydrodipicolinate => 2,3,4,5-Tetrahydrodipicolinate. 2,3,4,5-Tetrahydrodipicolinate + NAD+ + H2O <=> (2S,4S)-4-Hydroxy-2,3,4,5-tetrahydrodipicolinate + NADH + H+ (R04198, EC 1.17.1.8). Catalysed by 4-hydroxy-tetrahydrodipicolinate reductase: M495_02920. Alternatively: 2,3,4,5-Tetrahydrodipicolinate + NADP+ + H2O <=> (2S,4S)-4-Hydroxy-2,3,4,5-tetrahydrodipicolinate + NADPH + H+ (R04199, EC 1.17.1.8). Catalysed by 4-hydroxy-tetrahydrodipicolinate reductase: M495_02920.
Step 5: 2,3,4,5-Tetrahydrodipicolinate => N-Succinyl-2-L-amino-6-oxoheptanedioate. Succinyl-CoA + 2,3,4,5-Tetrahydrodipicolinate + H2O <=> CoA + N-Succinyl-2-L-amino-6-oxoheptanedioate (R04365, EC 2.3.1.117). Catalysed by 2,3,4,5-tetrahydropyridine-2,6-dicarboxylate N-succinyltransferase: dapD (M495_19765).
Step 6: N-Succinyl-2-L-amino-6-oxoheptanedioate <=> N-Succinyl-LL-2,6-diaminoheptanedioate. N-Succinyl-LL-2,6-diaminoheptanedioate + 2-Oxoglutarate <=> N-Succinyl-2-L-amino-6-oxoheptanedioate + L-Glutamate (R04475, EC 2.6.1.17). Catalysed by acetylornithine/N-succinyldiaminopimelate aminotransferase: argD (M495_23105).
Step 7: N-Succinyl-LL-2,6-diaminoheptanedioate => LL-2,6-Diaminoheptanedioate. N-Succinyl-LL-2,6-diaminoheptanedioate + H2O <=> Succinate + LL-2,6-Diaminoheptanedioate (R02734, EC 3.5.1.18). Catalysed by succinyl-diaminopimelate desuccinylase: M495_18050.
Step 8: LL-2,6-Diaminoheptanedioate <=> meso-2,6-Diaminoheptanedioate (R02735, EC 5.1.1.7). Catalysed by diaminopimelate epimerase: dapF (M495_00745).
Step 9: meso-2,6-Diaminoheptanedioate => L-Lysine. meso-2,6-Diaminoheptanedioate <=> L-Lysine + CO2 (R00451, EC 4.1.1.20). Catalysed by diaminopimelate decarboxylase: M495_20025.

Further reactions
  meso-2,6-Diaminoheptanedioate => UDP-N-acetylmuramoyl-L-alanyl-gamma-D-glutamyl-meso-2,6-diaminopimelate. ATP + UDP-N-acetylmuramoyl-L-alanyl-D-glutamate + meso-2,6-Diaminoheptanedioate <=> ADP + Orthophosphate + UDP-N-acetylmuramoyl-L-alanyl-gamma-D-glutamyl-meso-2,6-diaminopimelate (R02788, EC 6.3.2.13). Catalysed by UDP-N-acetylmuramoyl-L-alanyl-D-glutamate--2,6-diaminopimelate ligase: murE (M495_03140).
  UDP-N-acetylmuramoyl-L-alanyl-gamma-D-glutamyl-meso-2,6-diaminopimelate => UDP-N-acetylmuramoyl-L-alanyl-D-glutamyl-6-carboxy-L-lysyl-D-alanyl-D-alanine. ATP + UDP-N-acetylmuramoyl-L-alanyl-gamma-D-glutamyl-meso-2,6-diaminopimelate + D-Alanyl-D-alanine <=> ADP + Orthophosphate + UDP-N-acetylmuramoyl-L-alanyl-D-glutamyl-6-carboxy-L-lysyl-D-alanyl-D-alanine (R04617, EC 6.3.2.10). Catalysed by UDP-N-acetylmuramoyl-tripeptide--D-alanyl-D-alanine ligase: murF (M495_03145).
  L-Homoserine <=> L-Aspartate 4-semialdehyde. L-Homoserine + NAD+ <=> L-Aspartate 4-semialdehyde + NADH + H+ (R01773, EC 1.1.1.3). Catalysed by bifunctional aspartokinase / homoserine dehydrogenase 1: thrA; bifunctional aspartokinase / homoserine dehydrogenase 2: metL.
  L-Homoserine <=> L-Aspartate 4-semialdehyde. L-Homoserine + NADP+ <=> L-Aspartate 4-semialdehyde + NADPH + H+ (R01775, EC 1.1.1.3). Catalysed by bifunctional aspartokinase / homoserine dehydrogenase 1: thrA; bifunctional aspartokinase / homoserine dehydrogenase 2: metL.

Modules complete in this genome
  Lysine biosynthesis, succinyl-DAP pathway, aspartate => lysine (M00016)
